Organism: Methanocaldococcus lauensis. Proteins placed by automatic annotation (unreviewed entries).

Sub-pathway: spermidine from putrescine
Step 1 of 1: spermidine synthase (EC 2.5.1.16). Genes: speE (MLAUSG7_1539, A0A8D6SVR1)
  S-adenosyl 3-(methylsulfanyl)propylamine + putrescine = S-methyl-5'-thioadenosine + spermidine + H(+) [RHEA:12721]

Pathway: spermidine biosynthesis (amine and polyamine biosynthesis) in Methanocaldococcus lauensis.
